L-homocysteine biosynthesis in Panaeolus cyanescens

Class: Amino-acid biosynthesis. Proteins placed by automatic annotation (unreviewed entries).

Sub-pathway: L-homocysteine from S-adenosyl-L-homocysteine
Step 1 of 1: adenosylhomocysteinase (EC 3.13.2.1). Genes: CVT24_001291 (A0A409YZ39)
  S-adenosyl-L-homocysteine + H2O = L-homocysteine + adenosine [RHEA:21708]
